LPS lipid A biosynthesis in Corynebacterium oculi

Class: Bacterial outer membrane biogenesis. Proteins placed by automatic annotation (unreviewed entries).

Member: UDP-N-acetylglucosamine diphosphorylase (EC 2.7.7.23); glucosamine-1-phosphate N-acetyltransferase (EC 2.3.1.157). Genes: glmU (Cocul_01684, A0A0Q0TX99)
  N-acetyl-alpha-D-glucosamine 1-phosphate + UTP + H(+) = UDP-N-acetyl-alpha-D-glucosamine + diphosphate [RHEA:13509]
  alpha-D-glucosamine 1-phosphate + acetyl-CoA = N-acetyl-alpha-D-glucosamine 1-phosphate + CoA + H(+) [RHEA:13725]
